# Cell wall organisation > cutin and suberin > export > wax lipid exporter (CER5)

Organism: Durio zibethinus
Source: MapMan bin assignment (PLAZA 5.0)

Genes assigned to this bin (3):
- Duzib168G0252
- Duzib170G1123
- Duzib150G0585

Identifier: 21.9.4.2
Parent bin: Cell wall organisation > cutin and suberin > export
